Tricarboxylic acid cycle in Vandammella animalimorsus

Class: Carbohydrate metabolism. Proteins placed by automatic annotation (unreviewed entries).

Sub-pathway: isocitrate from oxaloacetate
Step 1 of 2: citrate synthase (unknown stereospecificity) (EC 2.3.3.16); citrate (Si)-synthase (EC 2.3.3.1). Genes: gltA (CK625_01345, A0A2A2AQ94)
  oxaloacetate + acetyl-CoA + H2O = citrate + CoA + H(+) [RHEA:16845]
Step 1 of 2: citrate synthase (unknown stereospecificity) (EC 2.3.3.16); citrate (Si)-synthase (EC 2.3.3.1); 2-methylcitrate synthase (EC 2.3.3.5). Genes: CK625_08885 (A0A2A2AGY5)
  oxaloacetate + acetyl-CoA + H2O = citrate + CoA + H(+) [RHEA:16845]
  propanoyl-CoA + oxaloacetate + H2O = (2S,3S)-2-methylcitrate + CoA + H(+) [RHEA:23780]
Step 2 of 2: aconitate hydratase (EC 4.2.1.3); 2-methylisocitrate dehydratase (EC 4.2.1.99). Genes: acnB (CK625_03120, A0A2A2ALH9)
  citrate = D-threo-isocitrate [RHEA:10336]
  (2S,3R)-3-hydroxybutane-1,2,3-tricarboxylate = 2-methyl-cis-aconitate + H2O [RHEA:17941]

Sub-pathway: succinate from succinyl-CoA (ligase route)
Step 1 of 1: succinate--CoA ligase (ADP-forming) (EC 6.2.1.5); succinate--CoA ligase (GDP-forming) (EC 6.2.1.4). Genes: sucC (CK625_05725, A0A2A2AJ59), sucD (CK625_05730, A0A2A2AQ61)
  succinate + ATP + CoA = succinyl-CoA + ADP + phosphate [RHEA:17661]
  GTP + succinate + CoA = succinyl-CoA + GDP + phosphate [RHEA:22120]

Sub-pathway: fumarate from succinate (eukaryal route)
Step 1 of 1: succinate dehydrogenase (EC 1.3.5.1). Genes: CK625_01360 (A0A2A2A8N0)
  a quinone + succinate = fumarate + a quinol [RHEA:40523]

Sub-pathway: (S)-malate from fumarate
Step 1 of 1: fumarate hydratase (EC 4.2.1.2). Genes: fumC (CK625_03425, A0A2A2AMD9)
  (S)-malate = fumarate + H2O [RHEA:12460]

Not placed at a step:
Other members. Genes: sdhD (CK625_01365, A0A2A2A8K7)
